Organism: Aquilegia oxysepala
Source: MapMan bin assignment (PLAZA 5.0)

Genes assigned to this bin (1):
- Aqoxy7G02098

MapMan bin: Enzyme classification > EC_1 oxidoreductases > EC_1.6 oxidoreductase acting on NADH or NADPH
Identifier: 50.1.6
Parent bin: Enzyme classification > EC_1 oxidoreductases
